MapMan bin: Protein translocation > nucleus > nucleocytoplasmic transport > nuclear pore complex (NPC)
Species: Medicago truncatula
Database: MapMan bin assignment (PLAZA 5.0)
Identifier: 23.5.1.1
Parent bin: Protein translocation > nucleus > nucleocytoplasmic transport
Child terms with annotated genes: Protein translocation > nucleus > nucleocytoplasmic transport > nuclear pore complex (NPC) > outer ring (12); Protein translocation > nucleus > nucleocytoplasmic transport > nuclear pore complex (NPC) > inner ring (5); Protein translocation > nucleus > nucleocytoplasmic transport > nuclear pore complex (NPC) > linker subcomplex (2); Protein translocation > nucleus > nucleocytoplasmic transport > nuclear pore complex (NPC) > transmembrane ring (6); Protein translocation > nucleus > nucleocytoplasmic transport > nuclear pore complex (NPC) > nuclear basket (4); Protein translocation > nucleus > nucleocytoplasmic transport > nuclear pore complex (NPC) > central subcomplex (6); Protein translocation > nucleus > nucleocytoplasmic transport > nuclear pore complex (NPC) > cytoplasmic filaments (2)

Protein translocation > nucleus > nucleocytoplasmic transport > nuclear pore complex (NPC) > outer ring (12):
Medtr1g006690, Medtr1g063180, Medtr1g492860, Medtr2g008410, Medtr4g130280, Medtr5g012940, Medtr5g097260, Medtr5g097890, Medtr6g072020, Medtr7g088540, Medtr8g022010, Medtr8g068875

Protein translocation > nucleus > nucleocytoplasmic transport > nuclear pore complex (NPC) > inner ring (5):
Medtr3g094760, Medtr4g075330, Medtr7g099880, Medtr7g109250, Medtr8g105290

Protein translocation > nucleus > nucleocytoplasmic transport > nuclear pore complex (NPC) > linker subcomplex (2):
Medtr2g103370 Medtr3g070390

Protein translocation > nucleus > nucleocytoplasmic transport > nuclear pore complex (NPC) > transmembrane ring (6):
Medtr8g008813, Medtr6g004840, Medtr8g008810, Medtr2g018830, Medtr8g007580, Medtr0199s0020

Protein translocation > nucleus > nucleocytoplasmic transport > nuclear pore complex (NPC) > nuclear basket (4):
Medtr1g040610, Medtr1g090340, Medtr2g063480, Medtr4g011930

Protein translocation > nucleus > nucleocytoplasmic transport > nuclear pore complex (NPC) > central subcomplex (6):
- Medtr2g101270
- Medtr5g018390
- Medtr1g078050
- Medtr3g085590
- Medtr7g045280
- Medtr1g078040

Protein translocation > nucleus > nucleocytoplasmic transport > nuclear pore complex (NPC) > cytoplasmic filaments (2):
Medtr4g078160, Medtr1g069005
